Organism: Mucilaginibacter arboris. Proteins placed by automatic annotation (unreviewed entries).

Sub-pathway: UDP from UMP (UMPK route)
Step 1 of 1: UMP kinase (EC 2.7.4.22). Genes: pyrH (GO621_06970, A0A7K1SVC8)
  UMP + ATP = UDP + ADP [RHEA:24400]

Sub-pathway: CTP from UDP
Step 2 of 2: CTP synthase (glutamine hydrolyzing) (EC 6.3.4.2). Genes: pyrG (GO621_13790, A0A7K1SZ64)
  UTP + L-glutamine + ATP + H2O = CTP + L-glutamate + ADP + phosphate + 2 H(+) [RHEA:26426]
  UTP + NH4(+) + ATP = CTP + ADP + phosphate + 2 H(+) [RHEA:16597]
  L-glutamine + H2O = L-glutamate + NH4(+) [RHEA:15889]

Pathway: CTP biosynthesis via de novo pathway (pyrimidine metabolism) in Mucilaginibacter arboris.
